481352 targets
Arabidopsis lyrata, PlantRegMap

Method: promoter motif matches that lie in conserved elements or pass the FunTFBS conservation filter

Targets with a functional binding site (FunTFBS) (34):
915450, 472744, 319434, 478716, 921680, 944499, 480966, 355742, 472743, 488361, 929155, 478260, 480402, 907315, 322367, 344803, 477999, 932480, 931672, 949096, 488863, 492743, 476358, 894518, 944970,
492147, 947925, 326587, 489011, 481137, 477997, 346776, 492580, 942130

Targets with a motif in a conserved element (142):
313369, 315017, 316181, 321210, 322499, 322516, 324619, 324620, 325029, 325492, 326112, 330484, 331617, 333073, 336483, 336484, 339683, 340899, 344577, 345299, 346639, 347425, 349536, 351649, 353015,
353047, 355384, 358775, 359111, 470078, 470358, 471135, 471592, 471603, 471691, 472147, 472395, 473063, 476011, 476539, 476652, 477198, 477244, 477345, 477570, 477605, 477606, 477722, 477797, 478046,
478263, 478998, 480948, 480978, 481212, 481313, 481938, 482166, 482359, 483770, 484088, 484210, 484476, 485726, 485748, 485775, 485806, 485946, 486257, 486817, 486851, 486871, 486872, 488227, 488236,
488483, 488753, 490461, 491325, 491666, 491777, 492274, 492309, 492335, 494572, 494587, 494662, 495139, 496440, 496973, 496979, 889417, 890798, 893844, 895385, 896503, 899380, 901965, 902782, 906835,
907482, 907544, 910550, 917356, 917744, 918162, 918548, 919129, 919275, 920458, 923516, 923618, 924517, 926002, 927139, 927298, 928879, 928947, 930118, 930119, 930537, 932610, 933950, 934020, 934889,
934943, 936437, 938914, 940873, 942536, 943075, 943283, 943368, 943574, 943669, 944763, 947835, 949470, 950979, 951330, 951588, 951624
